Organism: Sulfurimonas autotrophica DSM 16294. Proteins placed by automatic annotation (unreviewed entries).

Member: demethylmenaquinone methyltransferase (EC 2.1.1.163). Genes: menG (Saut_0705, E0UQF2)
  a 2-demethylmenaquinol + S-adenosyl-L-methionine = a menaquinol + S-adenosyl-L-homocysteine + H(+) [RHEA:42640]

Pathway: ubiquinone biosynthesis (cofactor biosynthesis) in Sulfurimonas autotrophica DSM 16294.
